Ubiquinone biosynthesis in Candidatus Fonsibacter ubiquis LSUCC0530

Genome GCF_002688585.1 (Alphaproteobacteria); 5 of 9 orthologous groups present.

- UbiA, 4-hydroxybenzoate polyprenyltransferase (COG0382; EC 2.5.1.39): CR143_RS04645 (WP_099340667.1, 288 aa)
- UbiH, 2-polyprenyl-6-methoxyphenol hydroxylase (COG0654; EC 1.14.13.240): CR143_RS04530 (WP_099340646.1, 399 aa), CR143_RS06040 (WP_099340925.1, 390 aa)
- AarF, Probable protein kinase of UbiI (COG0661): CR143_RS06310 (WP_099340979.1, 522 aa)
- UbiG, 2-polyprenyl-6-hydroxyphenol methylase (COG2227; EC 2.1.1.222): CR143_RS00475 (WP_099339897.1, 336 aa), CR143_RS00930 (WP_099339983.1, 246 aa), CR143_RS01100 (WP_099340013.1, 396 aa), CR143_RS01250 (WP_099340042.1, 227 aa)
- COQ7, Demethoxyubiquinone hydroxylase (COG2941; EC 1.14.99.60): CR143_RS05430 (WP_099340808.1, 179 aa)
Not found in this genome: UbiC (COG3161), UbiD (COG0043), UbiX (COG0163), COQ4 (COG5031)
